A KEGG organism pathway
Organism: Tardiphaga alba (Prokaryotes > Bacteria > Alphaproteobacteria > Tardiphaga)
Projected from a reference pathway through KEGG orthologs, so not all of it need apply to this organism.

[Reaction sequence 1 (genes listed for only part of it)]
1. Pyruvate => (R)-2-Methylmalate. Reaction R07399. No gene is listed for this step.
2. (R)-2-Methylmalate <=> 2-Methylmaleate. (R)-2-Methylmalate <=> 2-Methylmaleate + H2O (R03896, EC 4.2.1.35). Catalysed by 3-isopropylmalate/(R)-2-methylmalate dehydratase large subunit: leuC (RPMA_01790); 3-isopropylmalate/(R)-2-methylmalate dehydratase small subunit: leuD (RPMA_01825).
3. 2-Methylmaleate <=> D-erythro-3-Methylmalate. 2-Methylmaleate + H2O <=> D-erythro-3-Methylmalate (R03898, EC 4.2.1.35). Catalysed by 3-isopropylmalate/(R)-2-methylmalate dehydratase large subunit: leuC; 3-isopropylmalate/(R)-2-methylmalate dehydratase small subunit: leuD.
4. D-erythro-3-Methylmalate <=> 2-Oxobutanoate. 2-Oxobutanoate + CO2 + NADH + H+ <=> D-erythro-3-Methylmalate + NAD+ (R00994, EC 1.1.1.85). Catalysed by 3-isopropylmalate dehydrogenase: leuB (RPMA_01860).

[Further reactions]
  Pyruvate => (S)-2-Acetolactate. (S)-2-Acetolactate + CO2 <=> 2 Pyruvate (R00226, EC 2.2.1.6). Catalysed by acetolactate synthase I/II/III large subunit: RPMA_08045, RPMA_09410, RPMA_20190; acetolactate synthase I/III small subunit: ilvN (RPMA_09415).
  Itaconate <=> Itaconyl-CoA. ATP + Itaconate + CoA <=> ADP + Orthophosphate + Itaconyl-CoA (R02404, EC 6.2.1.5). Catalysed by succinyl-CoA synthetase alpha subunit: sucD (RPMA_00645); succinyl-CoA synthetase beta subunit: RPMA_00650.
  Itaconyl-CoA <=> Itaconate. Succinyl-CoA + Itaconate <=> Succinate + Itaconyl-CoA (R02407, EC 2.8.3.-). Catalysed by itaconate CoA-transferase: RPMA_08010.
  (S)-2-Methylmalate <=> (3S)-Citramalyl-CoA. Succinyl-CoA + (S)-2-Methylmalate <=> Succinate + (3S)-Citramalyl-CoA (R03154, EC 2.8.3.22). Catalysed by itaconate CoA-transferase: RPMA_08010.

Name of this pathway: C5-Branched dibasic acid metabolism - Tardiphaga alba
KEGG pathway talz00660
Class: Metabolism > Carbohydrate metabolism
